# RNA processing > organelle machinery > RNA modification > C-to-U RNA editing > PPR-type RNA editing factor activities > RNA editing factor (GRS1/EMP9)

Organism: Zea mays
Source: MapMan bin assignment (PLAZA 5.0)

Genes assigned to this bin (1):
- PCMP-E40_2

Identifier: 16.11.3.3.4.37
Parent bin: RNA processing > organelle machinery > RNA modification > C-to-U RNA editing > PPR-type RNA editing factor activities
